# Cell wall organisation > callose > regulatory beta-1,3 glucanase (pdBG)

Organism: Erigeron canadensis
Source: MapMan bin assignment (PLAZA 5.0)

Genes assigned to this bin (5):
ECA233G1048, ECA233G2914, ECA234G4842, ECA236G5146, ECA238G3420

Identifier: 21.7.2
Parent bin: Cell wall organisation > callose
